Phosphatidylglycerol biosynthesis in Fonsecaea multimorphosa CBS 102226

Class: Phospholipid metabolism. Proteins placed by automatic annotation (unreviewed entries).

Sub-pathway: phosphatidylglycerol from CDP-diacylglycerol
Step 1 of 2: CDP-diacylglycerol--glycerol-3-phosphate 1-phosphatidyltransferase (EC 2.7.8.5). Genes: Z520_07597 (A0A0D2JTT3)
  a CDP-1,2-diacyl-sn-glycerol + sn-glycerol 3-phosphate = a 1,2-diacyl-sn-glycero-3-phospho-(1'-sn-glycero-3'-phosphate) + CMP + H(+) [RHEA:12593]
